IMP biosynthesis via salvage pathway in Tetrabaena socialis

Class: Purine metabolism. Proteins placed by automatic annotation (unreviewed entries).

Sub-pathway: IMP from hypoxanthine
Step 1 of 1: hypoxanthine phosphoribosyltransferase (EC 2.4.2.8). Genes: TSOC_007228 (A0A2J8A1M8)
  IMP + diphosphate = hypoxanthine + 5-phospho-alpha-D-ribose 1-diphosphate [RHEA:17973]
